Myo-inositol degradation into D-glucuronate in Cryptococcus deuterogattii R265

Class: Polyol metabolism. Proteins placed by automatic annotation (unreviewed entries).

Sub-pathway: D-glucuronate from myo-inositol
Step 1 of 1: inositol oxygenase (EC 1.13.99.1). Genes: CNBG_1942 (A0A095C8Z5), CNBG_5738 (A0A095CHQ8)
  myo-inositol + O2 = D-glucuronate + H2O + H(+) [RHEA:23696]
